# Nutrient uptake > metal homeostasis > iron > chelation-based strategy uptake > phytosiderophore biosynthesis > mugineic acid 3-dioxygenase

Organism: Triticum dicoccoides
Source: MapMan bin assignment (PLAZA 5.0)

Genes assigned to this bin (5):
TRIDC7BG009580, LOC119331558, LOC119325615, LOC119314274, LOC119325955

Identifier: 25.4.2.2.1.4
Parent bin: Nutrient uptake > metal homeostasis > iron > chelation-based strategy uptake > phytosiderophore biosynthesis
